One subsystem of EMBL GEMs Planctopirus limnophila DSM 3776, a genome-scale metabolic model of Planctopirus limnophila DSM 3776: 58 reactions and 22 genes.
The model file names no subsystems; reactions are grouped by the subsystem or pathway that their identifiers have in BiGG, VMH, KEGG or MetaCyc, so a group may be only a fragment of its pathway.

- D-Arabinose 5-phosphate + H2O + Phosphoenolpyruvate → 3-Deoxy-D-manno-octulosonate 8-phosphate + Phosphate in the cytosol. 3-deoxy -D-manno-octulosonic -acid 8-phosphate synthase (EC 2.5.1.55), encoded by WP_013112432.1.
- H2O + 3-Deoxy-D-manno-octulosonate 8-phosphate → 3-Deoxy-D-manno-2-octulosonate + Phosphate in the cytosol. 3-deoxy-manno-octulosonate-8-phosphatase (EC 3.1.3.45), no gene assigned.
- CTP + 3-Deoxy-D-manno-2-octulosonate → CMP-3-deoxy-D-manno-octulosonate + Diphosphate in the cytosol. 3-deoxy-manno-octulosonate cytidylyltransferase (EC 2.7.7.38), encoded by WP_013109978.1.
- CMP-3-deoxy-D-manno-octulosonate + 2,3,2'3'-Tetrakis(beta-hydroxymyristoyl)-D-glucosaminyl-1,6-beta-D-glucosamine 1,4'-bisphosphate → CMP + H+ + KDO-lipid IV(A) in the cytosol. 3-deoxy-D-manno-octulosonic acid transferase (EC 2.4.99.12), encoded by WP_013110623.1.
- CMP-3-deoxy-D-manno-octulosonate + KDO-lipid IV(A) → CMP + H+ + KDO(2)-lipid IV(A) in the cytosol. 3-deoxy-D-manno-octulosonic acid transferase (EC 2.4.99.13), encoded by WP_013110623.1.
- Dodecanoyl-ACP (n-C12:0ACP) + KDO(2)-lipid IV(A) → Acyl carrier protein + KDO(2)-lipid IV(A) with laurate in the cytosol. Endotoxin Synthesis (lauroyl transferase) (EC 2.3.1.241), encoded by WP_013110123.1.
- (R)-3-Hydroxytetradecanoyl-[acyl-carrier protein] + UDP-N-acetyl-D-glucosamine ⇌ Acyl carrier protein + UDP-3-O-(3-hydroxytetradecanoyl)-N-acetylglucosamine in the cytosol. UDP-N-acetylglucosamine acyltransferase (EC 2.3.1.129), encoded by WP_013109193.1.
- (R)-3-Hydroxytetradecanoyl-[acyl-carrier protein] + UDP-2-N-acetylglucose-2,3-diamine ⇌ Acyl carrier protein + H+ + UDP-3-N-(3-hydroxytetradecanoyl)-2-N-acetylglucosediamine in the cytosol. UDP-2-N-acetylglucose-2,3-diamine acyltransferase, no gene assigned.
- H2O + UDP-3-N-(3-hydroxytetradecanoyl)-2-N-acetylglucosediamine → Acetate + UDP-3-N-(3-hydroxytetradecanoyl)-glucose-2,3-diamine in the cytosol. UDP-3-N-2-N-acetylglucosediamine deacetylase, no gene assigned.
- (R)-3-Hydroxytetradecanoyl-[acyl-carrier protein] + UDP-3-N-(3-hydroxytetradecanoyl)-glucose-2,3-diamine → Acyl carrier protein + H+ + UDP-2,3-bis(3-hydroxytetradecanoyl)glucosediamine in the cytosol. UDP-3-N-(3-hydroxymyristoyl)glucosediamine 2-N-acyltransferase, encoded by WP_013110617.1.
- 2,3-Bis(3-hydroxytetradecanoyl)-beta-D-glucosediamine 1-phosphate + UDP-2,3-bis(3-hydroxytetradecanoyl)glucosediamine → H+ + UDP + Lipid A Disaccharide (glucosediaminyl) in the cytosol. Lipid A disaccaride synthase (glucosediaminyl), no gene assigned.
- ATP + Lipid A Disaccharide (glucosediaminyl) → ADP + H+ + 2,3,2'3'-Tetrakis(beta-hydroxymyristoyl)-D-glucosaminyl-1,6-beta-D-glucosediaminyl 1,4'-bisphosphate in the cytosol. Tetraacyldisaccharide 4'kinase (glucosediaminyl), encoded by WP_013108441.1.
- CMP-3-deoxy-D-manno-octulosonate + 2,3,2'3'-Tetrakis(beta-hydroxymyristoyl)-D-glucosaminyl-1,6-beta-D-glucosediaminyl 1,4'-bisphosphate → CMP + H+ + KDO-lipid IV(A) (glucosediaminyl) in the cytosol. 3-deoxy-D-manno-octulosonic acid transferase (glucosediaminyl), encoded by WP_013110623.1.
- CMP-3-deoxy-D-manno-octulosonate + KDO-lipid IV(A) (glucosediaminyl) → CMP + H+ + KDO(2)-lipid IV(A) (glucosediaminyl) in the cytosol. 3-deoxy-D-manno-octulosonic acid transferase (glucosediaminyl), encoded by WP_013110623.1.
- Dodecanoyl-ACP (n-C12:0ACP) + KDO(2)-lipid IV(A) (glucosediaminyl) → Acyl carrier protein + KDO(2)-lipid IV(A) with laurate (glucosediaminyl) in the cytosol. Endotoxin Synthesis (lauroyl transferase) (glucosediaminyl), encoded by WP_013110123.1.
- Myristoyl-ACP (n-C14:0ACP) + KDO(2)-lipid IV(A) with laurate (glucosediaminyl) → Acyl carrier protein + KDO(2)-lipid (A) (glucosediaminyl) in the cytosol. Endotoxin Synthesis (myristoyl transferase) (glucosediaminyl), no gene assigned.
- ADP-L-glycero-D-manno-heptose + KDO(2)-lipid (A) (glucosediaminyl) → ADP + H+ + Heptosyl-kdo2-lipidA (glucosediaminyl) in the cytosol. Heptosyltransferase I (LPS core synthesis) (glucosediaminyl), encoded by WP_081440248.1.
- ADP-L-glycero-D-manno-heptose + Heptosyl-kdo2-lipidA (glucosediaminyl) → ADP + H+ + Heptosyl-heptosyl-kdo2-lipidA (glucosediaminyl) in the cytosol. Heptosyltransferase II (LPS core synthesis) (glucosediaminyl), encoded by WP_013109174.1.
- UDPglucose + Heptosyl-heptosyl-kdo2-lipidA (glucosediaminyl) → H+ + UDP + Glucosyl-heptosyl-heptosyl-kdo2-lipidA (glucosediamine) in the cytosol. Glucosyltransferase (LPS core synthesis) (glucosediamine) (glucosyl-(1->4Hep1)-heptosyl-(1->3)-heptosyl-(1->5)-kdo2-lipidA), no gene assigned.
- ADP-L-glycero-D-manno-heptose + Glucosyl-heptosyl-heptosyl-kdo2-lipidA (glucosediamine) → ADP + H+ + Heptosyl-glucosyl-heptosyl-heptosyl-kdo2-lipidA (glucosediamine) in the cytosol. Heptosyltransferase (LPS core synthesis) (glucosediamine) (heptosyl-(1->3Hep2)-glucosyl-(1->4Hep1)-heptosyl-(1->3)-heptosyl-(1->5)-kdo2-lipidA), no gene assigned.
- ATP [cytosol] + H2O [cytosol] + Heptosyl-glucosyl-heptosyl-heptosyl-kdo2-lipidA (glucosediamine) [cytosol] → ADP [cytosol] + H+ [cytosol] + Phosphate [cytosol] + Heptosyl-glucosyl-heptosyl-heptosyl-kdo2-lipidA (glucosediamine) [periplasm]. Geobacter metallireucens modelified lipid A transport via ABC system (periplasm), encoded by WP_013112279.1.
- Undecaprenyl phosphate-4-amino-4-deoxy-L-arabinose + Heptosyl-glucosyl-heptosyl-heptosyl-kdo2-lipidA (glucosediamine) → Undecaprenyl phosphate + 4-Amino-4-deoxy-L-arabinose modified core oligosaccharide lipid A (G. metallireducens, variant 2) in the periplasm. 4-amino-4-deoxy-L-arabinotransferase (LPS lipid A modification, periplasmic face of membrane)), encoded by WP_041400957.1.
- ATP [cytosol] + H2O [cytosol] + 4-Amino-4-deoxy-L-arabinose modified core oligosaccharide lipid A (G. metallireducens, variant 2) [periplasm] → ADP [cytosol] + H+ [cytosol] + Phosphate [cytosol] + 4-Amino-4-deoxy-L-arabinose modified core oligosaccharide lipid A (G. metallireducens, variant 2) [extracellular space]. G. metallireducens core lipid A transport via ABC system (periplasm to extracellular), no gene assigned.
- Undecaprenyl phosphate [periplasm] → Undecaprenyl phosphate [cytosol]. Undecaprenyl phosphate transport (cytoplasm to periplasm), no gene assigned.
- H2O + UDP-2,3-bis(3-hydroxytetradecanoyl)glucosediamine → 2 H+ + UMP + 2,3-Bis(3-hydroxytetradecanoyl)-beta-D-glucosediamine 1-phosphate in the cytosol. UDP-N-2,N-3-di-(3-hydroxyacyl)glucosediamine pyrophosphatase, no gene assigned.
- H2O + UDP-3-O-(3-hydroxytetradecanoyl)-N-acetylglucosamine → Acetate + UDP-3-O-(3-hydroxytetradecanoyl)-D-glucosamine in the cytosol. UDP-3-O-acetylglucosamine deacetylase (EC 3.5.1.108), encoded by WP_013109194.1.
- (R)-3-Hydroxytetradecanoyl-[acyl-carrier protein] + UDP-3-O-(3-hydroxytetradecanoyl)-D-glucosamine → Acyl carrier protein + H+ + UDP-2,3-bis(3-hydroxytetradecanoyl)glucosamine in the cytosol. UDP-3-O-(3-hydroxymyristoyl)glucosamine acyltransferase (EC 2.3.1.191), encoded by WP_013110617.1.
- 2,3-Bis(3-hydroxytetradecanoyl)-beta-D-glucosaminyl 1-phosphate + UDP-2,3-bis(3-hydroxytetradecanoyl)glucosamine → H+ + Lipid A Disaccharide + UDP in the cytosol. Lipid A disaccaride synthase (EC 2.4.1.182), encoded by WP_013109218.1.
- ATP + Lipid A Disaccharide → ADP + H+ + 2,3,2'3'-Tetrakis(beta-hydroxymyristoyl)-D-glucosaminyl-1,6-beta-D-glucosamine 1,4'-bisphosphate in the cytosol. Tetraacyldisaccharide 4'kinase (EC 2.7.1.130), encoded by WP_013108441.1.
- H2O + UDP-2,3-bis(3-hydroxytetradecanoyl)glucosamine → 2 H+ + 2,3-Bis(3-hydroxytetradecanoyl)-beta-D-glucosaminyl 1-phosphate + UMP in the cytosol. UDP-sugar hydrolase (EC 3.6.1.54), no gene assigned.
- KDO(2)-lipid IV(A) with laurate + Myristoyl-ACP (n-C14:0ACP) → Acyl carrier protein + KDO(2)-lipid (A) in the cytosol. Endotoxin Synthesis (myristoyl transferase) (EC 2.3.1.243), no gene assigned.
- ADP-L-glycero-D-manno-heptose + KDO(2)-lipid (A) → ADP + H+ + Heptosyl-kdo2-lipidA in the cytosol. Heptosyltransferase I (LPS core synthesis) (EC 2.4), encoded by WP_081440248.1.
- ADP-L-glycero-D-manno-heptose + Heptosyl-kdo2-lipidA → ADP + H+ + Heptosyl-heptosyl-kdo2-lipidA in the cytosol. Heptosyltransferase II (LPS core synthesis) (EC 2), encoded by WP_013109174.1.
- ATP + Heptosyl-heptosyl-kdo2-lipidA → ADP + H+ + Phospho-heptosyl-heptosyl-kdo2-lipidA in the cytosol. LPS heptose kinase I (LPS core synthesis), encoded by WP_081440203.1.
- ADP-L-glycero-D-manno-heptose + Phospho-heptosyl-heptosyl-kdo2-lipidA → ADP + H+ + Heptosyl-phospho-heptosyl-heptosyl-kdo2-lipidA in the cytosol. Heptosyltransferase III (LPS core synthesis), no gene assigned.
- ATP + Heptosyl-phospho-heptosyl-heptosyl-kdo2-lipidA → ADP + H+ + Phospho-heptosyl-phospho-heptosyl-heptosyl-kdo2-lipidA in the cytosol. LPS heptose kinase II (LPS core synthesis), no gene assigned.
- CMP-3-deoxy-D-manno-octulosonate + Phospho-heptosyl-phospho-heptosyl-heptosyl-kdo2-lipidA → CMP + H+ + Kdo-phospho-heptosyl-phospho-heptosyl-heptosyl-kdo2-lipidA in the cytosol. 3-deoxy-D-manno-octulosonic acid transferase III (LPS core biosynthesis), no gene assigned.
- DTDP-L-rhamnose + Kdo-phospho-heptosyl-phospho-heptosyl-heptosyl-kdo2-lipidA → DTDP + H+ + Inner core oligosaccharide lipid A (E coli) in the cytosol. Rhamnosyltransferase I (LPS core biosynthesis), no gene assigned.
- Inner core oligosaccharide lipid A (E coli) + UDPglucose → Glucosyl-inner core oligosaccharide lipid A + H+ + UDP in the cytosol. Glucosyltransferase I (LPS core synthesis), encoded by WP_013109175.1.
- Glucosyl-inner core oligosaccharide lipid A + UDPglucose → Galactosyl-glucosyl-inner core oligosaccharide lipid A + H+ + UDP in the cytosol. Galactosyltransferase I (LPS core synthesis), encoded by WP_013109531.1.
- Galactosyl-glucosyl-inner core oligosaccharide lipid A + UDPglucose → Glucosyl-galactosyl-glucosyl-inner core oligosaccharide lipid A + H+ + UDP in the cytosol. Glucosyltransferase II (LPS core synthesis), no gene assigned.
- Glucosyl-galactosyl-glucosyl-inner core oligosaccharide lipid A + UDPglucose → Glucosyl-glucosyl-galactosyl-glucosyl-inner core oligosaccharide lipid A + H+ + UDP in the cytosol. Glucosyltransferase III (LPS core synthesis), no gene assigned.
- ADP-L-glycero-D-manno-heptose + Glucosyl-glucosyl-galactosyl-glucosyl-inner core oligosaccharide lipid A → ADP + Core oligosaccharide lipid A + H+ in the cytosol. Heptosyltransferase IV (LPS core synthesis) (EC 2.4.1.56), no gene assigned.
- ATP [cytosol] + Core oligosaccharide lipid A [cytosol] + H2O [cytosol] → ADP [cytosol] + H+ [cytosol] + Phosphate [cytosol] + Core oligosaccharide lipid A [periplasm]. Core oligosaccharide lipid A transport via ABC system (periplasm), encoded by WP_013109017.1.
- Core oligosaccharide lipid A + Undecaprenyl phosphate-4-amino-4-deoxy-L-arabinose → 4-Amino-4-deoxy-L-arabinose modified core oligosaccharide lipid A + Undecaprenyl phosphate in the periplasm. 4-amino-4-deoxy-L-arabinotransferase (LPS lipid A modification, periplasmic face of membrane)), encoded by WP_013108843.1.
- 4-Amino-4-deoxy-L-arabinose modified core oligosaccharide lipid A [periplasm] → 4-Amino-4-deoxy-L-arabinose modified core oligosaccharide lipid A [extracellular space]. Arabinose modified core oligosaccharide lipid A transport via vector (periplasm to extracellular), no gene assigned.
- ATP [cytosol] + H2O [cytosol] + KDO(2)-lipid (A) [cytosol] → ADP [cytosol] + H+ [cytosol] + Phosphate [cytosol] + KDO(2)-lipid (A) [periplasm]. Lipid A transport via ABC system (periplasm), encoded by WP_013109017.1 or WP_013112279.1.
- KDO(2)-lipid (A) [periplasm] → KDO(2)-lipid (A) [extracellular space]. Lipid A transport via vector (periplasm to extracellular), no gene assigned.
- Sedoheptulose 7-phosphate → D-Glycero-D-manno-heptose 7-phosphate in the cytosol. Sedoheptulose 7-phosphate isomerase (EC 5.3.1.28), encoded by WP_013109792.1.
- ATP + D-Glycero-D-manno-heptose 7-phosphate → ADP + D-Glycero-D-manno-heptose 1,7-bisphosphate + H+ in the cytosol. D-glycero-D-manno-heptose 7-phosphate kinase, encoded by WP_013109173.1.
- D-Glycero-D-manno-heptose 1,7-bisphosphate + H2O → D-Glycero-D-manno-heptose 1-phosphate + Phosphate in the cytosol. D-glycero-D-manno-heptose 1,7-bisphosphate phosphatase, no gene assigned.
- ATP + D-Glycero-D-manno-heptose 1-phosphate + H+ → ADP-D-glycero-D-manno-heptose + Diphosphate in the cytosol. D-glycero-D-manno-hepose 1-phosphate adenyltransferase (EC 2.7.7.70), encoded by WP_013109173.1.
- ADP-D-glycero-D-manno-heptose → ADP-L-glycero-D-manno-heptose in the cytosol. ADP-D-glycero-D-manno-heptose epimerase (EC 5.1.3.20), no gene assigned.
- NAD+ + UDP-N-acetyl-D-glucosamine ⇌ H+ + NADH + UDP-2-acetamido-2-deoxy-alpha-D-ribo-hexopyranos-3-ulose in the cytosol. UDP-N-acetylglucosamine 3-dehydrogenase, NAD-dependent, encoded by WP_013109192.1.
- L-Glutamate + UDP-2-acetamido-2-deoxy-alpha-D-ribo-hexopyranos-3-ulose ⇌ 2-Oxoglutarate + UDP-2-N-acetylglucose-2,3-diamine in the cytosol. UDP-2-acetamido-2-deoxy-alpha-D-ribo-hexopyranos-3-ulose 3-aminotransferase, encoded by WP_013109112.1.
- L-Glutamate + UDP-4-keto-pyranose ⇌ 2-Oxoglutarate + Uridine 5''-diphospho-{beta}-4-deoxy-4-amino-L-arabinose in the cytosol. UDP-4''-ketopentose:UDP-4-amino-4-deoxy-L-arabinose aminotransferase (EC 2.6.1.87), no gene assigned.
- NAD+ + UDP-D-glucuronate → CO2 + NADH + UDP-4-keto-pyranose in the cytosol. UDP-glucuronate C-4'' decarboxylase (EC 1.1.1.305), no gene assigned.
- Undecaprenyl phosphate-4-amino-4-deoxy-L-arabinose [cytosol] → Undecaprenyl phosphate-4-amino-4-deoxy-L-arabinose [periplasm]. Transport (cytoplasm to periplasm), no gene assigned.

Genes: WP_013109017.1, WP_013110123.1, WP_013109531.1, WP_013109175.1, WP_013112279.1, WP_013109173.1, WP_081440203.1, WP_081440248.1, WP_013109174.1, WP_013109978.1, WP_013112432.1, WP_041400957.1, WP_013108843.1, WP_013109218.1, WP_013110623.1, WP_013109792.1, WP_013108441.1, WP_013110617.1, WP_013109192.1, WP_013109112.1, WP_013109193.1, WP_013109194.1

Subsystem: Lipopolysaccharide Biosynthesis / Recycling